Organism: Corynebacterium resistens DSM 45100. Proteins placed by automatic annotation (unreviewed entries).

Sub-pathway: (R)-pantoate from 3-methyl-2-oxobutanoate
Step 1 of 2: 3-methyl-2-oxobutanoate hydroxymethyltransferase (EC 2.1.2.11). Genes: panB (CRES_0721, F8DZN0)
  (6R)-5,10-methylene-5,6,7,8-tetrahydrofolate + 3-methyl-2-oxobutanoate + H2O = 2-dehydropantoate + (6S)-5,6,7,8-tetrahydrofolate [RHEA:11824]

Sub-pathway: beta-alanine from L-aspartate
Step 1 of 1: aspartate 1-decarboxylase (EC 4.1.1.11). Genes: panD (CRES_0196, F8E205)
  L-aspartate + H(+) = beta-alanine + CO2 [RHEA:19497]

Sub-pathway: (R)-pantothenate from (R)-pantoate and beta-alanine
Step 1 of 1: pantoate--beta-alanine ligase (AMP-forming) (EC 6.3.2.1). Genes: panC (CRES_0190, F8E1Z9)
  (R)-pantoate + beta-alanine + ATP = (R)-pantothenate + AMP + diphosphate + H(+) [RHEA:10912]

Pathway: (R)-pantothenate biosynthesis (cofactor biosynthesis) in Corynebacterium resistens DSM 45100.
